One subsystem of AGORA2 Ruminococcus bromii ATCC 27255, a genome-scale metabolic model of Ruminococcus bromii ATCC 27255, version 2.01: 4 reactions and 6 genes.

1. Galactokinase, EC 2.7.1.6
   ATP + D-Galactose → ADP + D-galactopyranose 1-phosphate + H+  (cytosol)
   Genes: RBATCC27255_RS05670

2. Galactose-1-Phosphate Uridylyltransferase, EC 2.7.7.10, 2.7.7.64
   D-galactopyranose 1-phosphate + H+ + UTP ⇌ Diphosphate + UDP-D-galactose(2-)  (cytosol)
   Genes: RBATCC27255_RS05660

3. UDPglucose 4-Epimerase, EC 5.1.3.2
   UDPglucose ⇌ UDP-D-galactose(2-)  (cytosol)
   Genes: RBATCC27255_RS09055 or RBATCC27255_RS10020 or RBATCC27255_RS05665

4. UTP-Glucose-1-Phosphate Uridylyltransferase, EC 2.7.7.9
   D-Glucose 1-phosphate + H+ + UTP ⇌ Diphosphate + UDPglucose  (cytosol)
   Genes: RBATCC27255_RS06770

Genes: RBATCC27255_RS05670, RBATCC27255_RS05660, RBATCC27255_RS06770, RBATCC27255_RS09055, RBATCC27255_RS10020, RBATCC27255_RS05665

Subsystem: Galactose metabolism